Tyrosine metabolism in Aeromonas bestiarum
Subsystem of Aeromonas_bestiarum_S11_bc11_testmultiplegenomes (TheMEMOLab/SalmonMicrobialGenomeAtlas_SMGA), a genome-scale metabolic model of Aeromonas bestiarum. It holds 7 reactions and 10 genes.

reaction | equation | compartment | EC | gene rule | PMID
Arogenate dehydrogenase (NAD+) | L-Arogenate + NAD+ <=> CO2 + NADH + L-tyrosine | cytosol | - | Aeromonas_bestiarum_S11_bc11__testmultiplegenomes.RAST.CDS.3162 | -
Tyrosine Transaminase | 2-Oxoglutarate + L-tyrosine <=> 3-(4-hydroxyphenyl)pyruvate + L-glutamate | cytosol | 2.6.1.1, 2.6.1.5, 2.6.1.57 | Aeromonas_bestiarum_S11_bc11__testmultiplegenomes.RAST.CDS.982 or Aeromonas_bestiarum_S11_bc11__testmultiplegenomes.RAST.CDS.982 or (Aeromonas_bestiarum_S11_bc11__testmultiplegenomes.RAST.CDS.1946 or Aeromonas_bestiarum_S11_bc11__testmultiplegenomes.RAST.CDS.4124 or Aeromonas_bestiarum_S11_bc11__testmultiplegenomes.RAST.CDS.4295) or Aeromonas_bestiarum_S11_bc11__testmultiplegenomes.RAST.CDS.2655 | -
4-Hydroxyphenylpyruvate:Oxygen Oxidoreductase | 3-(4-hydroxyphenyl)pyruvate + O2 => CO2 + homogentisate | cytosol | 1.13.11.27 | Aeromonas_bestiarum_S11_bc11__testmultiplegenomes.RAST.CDS.2081 | -
Homogentisate:Oxygen 1, 2-Oxidoreductase (Decyclizing) | homogentisate + O2 => 4-maleylacetoacetate + H+ | cytosol | 1.13.11.5 | Aeromonas_bestiarum_S11_bc11__testmultiplegenomes.RAST.CDS.2082 | -
prephenate dehydrogenase | NAD+ + Prephenate => 3-(4-hydroxyphenyl)pyruvate + CO2 + NADH | cytosol | 1.3.1.12 | Aeromonas_bestiarum_S11_bc11__testmultiplegenomes.RAST.CDS.3162 or Aeromonas_bestiarum_S11_bc11__testmultiplegenomes.RAST.CDS.2290 | -
PrephenateNADP+ oxidoreductase(decarboxylating) | NADP+ + Prephenate => 3-(4-hydroxyphenyl)pyruvate + CO2 + NADPH | cytosol | 1.3.1.13 | Aeromonas_bestiarum_S11_bc11__testmultiplegenomes.RAST.CDS.3162 | -
S-Formylglutathione Hydralase | S-formylglutathionate(1-) + H2O => Formate + Reduced glutathione + H+ | cytosol | - | Aeromonas_bestiarum_S11_bc11__testmultiplegenomes.RAST.CDS.236 | -